Pathway: Folate biosynthesis - Thermovibrio ammonificans
KEGG pathway tam00790
Organism: Thermovibrio ammonificans (Prokaryotes > Bacteria > Aquificota > Thermovibrio)
Genes are placed on KEGG's reference pathway by orthology. The organism may not use every step.
Class: Metabolism > Metabolism of cofactors and vitamins

[PreQ1 biosynthesis, GTP => 7-Aminomethyl-7-deazaguanine (module M00988, complete in this genome)]
Step 1: GTP => Formamidopyrimidine nucleoside triphosphate. GTP + H2O <=> Formamidopyrimidine nucleoside triphosphate (R00428, EC 3.5.4.16). Catalysed by GTP cyclohydrolase IA: Theam_1364.
Step 2: Formamidopyrimidine nucleoside triphosphate => 2,5-Diaminopyrimidine nucleoside triphosphate. Formamidopyrimidine nucleoside triphosphate + H2O <=> 2,5-Diaminopyrimidine nucleoside triphosphate + Formate (R05046, EC 3.5.4.16). Catalysed by GTP cyclohydrolase IA: Theam_1364.
Step 3: 2,5-Diaminopyrimidine nucleoside triphosphate <=> 2,5-Diamino-6-(5'-triphosphoryl-3',4'-trihydroxy-2'-oxopentyl)-amino-4-oxopyrimidine (R05048, EC 3.5.4.16). Catalysed by GTP cyclohydrolase IA: Theam_1364.
Step 4: 2,5-Diamino-6-(5'-triphosphoryl-3',4'-trihydroxy-2'-oxopentyl)-amino-4-oxopyrimidine => 7,8-Dihydroneopterin 3'-triphosphate. 7,8-Dihydroneopterin 3'-triphosphate + H2O <=> 2,5-Diamino-6-(5'-triphosphoryl-3',4'-trihydroxy-2'-oxopentyl)-amino-4-oxopyrimidine (R04639, EC 3.5.4.16). Catalysed by GTP cyclohydrolase IA: Theam_1364.
Step 5: 7,8-Dihydroneopterin 3'-triphosphate => 6-Carboxy-5,6,7,8-tetrahydropterin. 7,8-Dihydroneopterin 3'-triphosphate + H2O <=> 6-Carboxy-5,6,7,8-tetrahydropterin + Acetaldehyde + Triphosphate (R09959, EC 4.1.2.50). Catalysed by 6-pyruvoyltetrahydropterin/6-carboxytetrahydropterin synthase: Theam_1183.
Step 6: 6-Carboxy-5,6,7,8-tetrahydropterin => 7-Carboxy-7-carbaguanine. 6-Carboxy-5,6,7,8-tetrahydropterin <=> 7-Carboxy-7-carbaguanine + Ammonia (R10002, EC 4.3.99.3). Catalysed by 7-carboxy-7-deazaguanine synthase: Theam_0566.
Step 7: 7-Carboxy-7-carbaguanine => 7-Cyano-7-carbaguanine. 2 ATP + Ammonia + 7-Carboxy-7-carbaguanine <=> 2 AMP + 2 Diphosphate + 7-Cyano-7-carbaguanine (R09978, EC 6.3.4.20). Catalysed by 7-cyano-7-deazaguanine synthase: Theam_1632.
Step 8: 7-Cyano-7-carbaguanine => 7-Aminomethyl-7-carbaguanine. 7-Aminomethyl-7-carbaguanine + 2 NADP+ <=> 7-Cyano-7-carbaguanine + 2 NADPH + 2 H+ (R07605, EC 1.7.1.13). Catalysed by 7-cyano-7-deazaguanine reductase: Theam_0296.

[Further reactions]
6-(Hydroxymethyl)-7,8-dihydropterin => 6-Hydroxymethyl-7,8-dihydropterin diphosphate. ATP + 6-(Hydroxymethyl)-7,8-dihydropterin <=> AMP + 6-Hydroxymethyl-7,8-dihydropterin diphosphate (R03503, EC 2.7.6.3). Catalysed by 2-amino-4-hydroxy-6-hydroxymethyldihydropteridine diphosphokinase: Theam_0702.
6-(Hydroxymethyl)-7,8-dihydropterin => Dihydropteroate. 6-(Hydroxymethyl)-7,8-dihydropterin + 4-Aminobenzoate <=> Dihydropteroate + H2O (R03066, EC 2.5.1.15). Catalysed by dihydropteroate synthase: Theam_0893.
6-Hydroxymethyl-7,8-dihydropterin diphosphate => Dihydropteroate. 6-Hydroxymethyl-7,8-dihydropterin diphosphate + 4-Aminobenzoate <=> Diphosphate + Dihydropteroate (R03067, EC 2.5.1.15). Catalysed by dihydropteroate synthase: Theam_0893.
Dihydropteroate => Dihydrofolate. ATP + Dihydropteroate + L-Glutamate <=> ADP + Orthophosphate + Dihydrofolate (R02237, EC 6.3.2.12, 6.3.2.17). Catalysed by dihydrofolate synthase / folylpolyglutamate synthase: Theam_1531.
GTP => 2,5-Diamino-6-(5-phospho-D-ribosylamino)pyrimidin-4(3H)-one. GTP + 4 H2O <=> Formate + 2,5-Diamino-6-(5-phospho-D-ribosylamino)pyrimidin-4(3H)-one + 2 Orthophosphate (R00425, EC 3.5.4.25). Catalysed by 3,4-dihydroxy 2-butanone 4-phosphate synthase / GTP cyclohydrolase II: Theam_0137.
7,8-Dihydroneopterin 3'-triphosphate => 6-Pyruvoyltetrahydropterin. 7,8-Dihydroneopterin 3'-triphosphate <=> 6-Pyruvoyltetrahydropterin + Triphosphate (R04286, EC 4.2.3.12). Catalysed by 6-pyruvoyltetrahydropterin/6-carboxytetrahydropterin synthase: Theam_1183.
GTP => (8S)-3',8-Cyclo-7,8-dihydroguanosine 5'-triphosphate. GTP + S-Adenosyl-L-methionine + Reduced acceptor <=> (8S)-3',8-Cyclo-7,8-dihydroguanosine 5'-triphosphate + 5'-Deoxyadenosine + L-Methionine + Acceptor (R09394, EC 4.1.99.22). Catalysed by GTP 3',8-cyclase: Theam_0857.
(8S)-3',8-Cyclo-7,8-dihydroguanosine 5'-triphosphate => Precursor Z. (8S)-3',8-Cyclo-7,8-dihydroguanosine 5'-triphosphate + H2O <=> Precursor Z + Diphosphate (R11372, EC 4.6.1.17). Catalysed by cyclic pyranopterin monophosphate synthase: Theam_0876.
Adenylated molybdopterin => Molybdoenzyme molybdenum cofactor. Adenylated molybdopterin + Molybdate <=> Molybdoenzyme molybdenum cofactor + AMP + H2O (R09735, EC 2.10.1.1). Catalysed by molybdopterin molybdotransferase: Theam_0375, Theam_0785.
4-(beta-D-Ribofuranosyl)aniline 5'-phosphate + 6-Hydroxymethyl-7,8-dihydropterin diphosphate => N-[(7,8-Dihydropterin-6-yl)methyl]-4-(beta-D-ribofuranosyl)aniline 5'-phosphate. 6-Hydroxymethyl-7,8-dihydropterin diphosphate + 4-(beta-D-Ribofuranosyl)aniline 5'-phosphate <=> N-[(7,8-Dihydropterin-6-yl)methyl]-4-(beta-D-ribofuranosyl)aniline 5'-phosphate + Diphosphate (R10339, EC 2.5.1.105). Catalysed by 7,8-dihydropterin-6-yl-methyl-4-(beta-D-ribofuranosyl)aminobenzene 5'-phosphate synthase: Theam_1296.
Tetrahydrofolate <=> THF-L-glutamate. ATP + Tetrahydrofolate + L-Glutamate <=> ADP + Orthophosphate + THF-L-glutamate (R00942, EC 6.3.2.17). Catalysed by dihydrofolate synthase / folylpolyglutamate synthase: Theam_1531.
Molybdoenzyme molybdenum cofactor => Guanylyl molybdenum cofactor. Molybdoenzyme molybdenum cofactor + GTP <=> Guanylyl molybdenum cofactor + Diphosphate (R11581, EC 2.7.7.77). Catalysed by molybdenum cofactor guanylyltransferase: Theam_0877.
Chorismate => 4-Amino-4-deoxychorismate. Chorismate + L-Glutamine <=> 4-Amino-4-deoxychorismate + L-Glutamate (R01716, EC 2.6.1.85). Catalysed by para-aminobenzoate synthetase component I: Theam_0462.
THF-polyglutamate <=> THF-polyglutamate. ATP + THF-polyglutamate(n) + L-Glutamate <=> ADP + Orthophosphate + THF-polyglutamate(n+1) (R04241, EC 6.3.2.17). Catalysed by dihydrofolate synthase / folylpolyglutamate synthase: Theam_1531.

[Modules complete in this genome]
PreQ1 biosynthesis, GTP => 7-Aminomethyl-7-deazaguanine (M00988)
